Protein translocation > nucleus > nucleocytoplasmic transport > nuclear pore complex (NPC) > central subcomplex > nucleoporin (NUP35)
Arabidopsis thaliana, MapMan bin assignment (PLAZA 5.0)

Identifier: 23.5.1.1.6.5
Parent bin: Protein translocation > nucleus > nucleocytoplasmic transport > nuclear pore complex (NPC) > central subcomplex

Genes assigned to this bin (1):
- AT3G16310 (mitotic phosphoprotein N' end (MPPN) family protein)
